AGE-RAGE signaling pathway in diabetic complications - Pteronotus mesoamericanus (Parnell's mustached bat)
KEGG pathway ppam04933
Organism: Pteronotus mesoamericanus (Parnell's mustached bat) (Eukaryotes > Animals > Mammals > Chiroptera)
The steps and any description are KEGG's general ones. This genome's genes are matched to them by orthology.
Class: Human Diseases > Endocrine and metabolic disease

Interactions and regulation (reference wiring, genes placed by orthology)
Key: -> activation, -| inhibition, => induced expression, =| repressed expression, --- binding, -+- dissociation, ..> indirect effect, -/- lost interaction, ... state change.
AGT -> AGTR1
AGTR1 -> TGFB2/TGFB3; TGFB1 (indirect effect)
TGFB1 -> TGFBR2
TGFB2/TGFB3 -> TGFBR2
TGFBR1 phosphorylates SMAD2/SMAD3
SMAD2/SMAD3 -> SMAD4
Calcium cation -> PRKCA group (PRKCA, PRKCB, PRKCD, PRKCE, PRKCZ)
PRKCA group -> MAPK3/MAPK1; MAPK14 group (MAPK14, MAPK13, MAPK12, MAPK11); MAPK9/MAPK8/MAPK10 (phosphorylation, indirect effect)
PRKCA group -> NOX1/CYBB/NOX4 (indirect effect)
MAPK14 group -> JUN; RELA/NFKB1 (indirect effect)
MAPK14 group -> SMAD2/SMAD3 (phosphorylation, indirect effect)
JUN => TGFB1; AGER; VEGFA group (VEGFA, VEGFB, VEGFC, VEGFD); 129070257 [CCL2]; SERPINE1; SELE; VCAM1; ICAM1; MMP2; IL1A/IL1B; IL6; CXCL8; TNF; F3; EDN1; THBD
RELA/NFKB1 => AGER; VEGFA group; 129070257 [CCL2]; SERPINE1; SELE; VCAM1; ICAM1; MMP2; IL1A/IL1B; IL6; CXCL8; TNF; F3; EDN1; THBD
MAPK3/MAPK1 -> JUN; RELA/NFKB1 (indirect effect)
MAPK3/MAPK1 -> SMAD2/SMAD3 (phosphorylation, indirect effect)
MAPK9/MAPK8/MAPK10 -> JUN; RELA/NFKB1 (indirect effect)
[Protein]-N(epsilon)-(carboxymethyl)lysine/[Protein]-N(epsilon)-(carboxyethyl)lysine/[Protein]-pyrraline -> AGER
AGER -> NOX1/CYBB/NOX4; DIAPH1
AGER -> PLCD4 group (PLCD4, PLCD3, PLCD1, PLCB2, PLCB3, PLCB4, PLCB1, PLCG1, PLCG2, PLCE1); PIK3CD group (PIK3CD, PIK3CA, PIK3CB, PIK3R3, PIK3R1, PIK3R2) (indirect effect)
AGER -> JAK2 (phosphorylation)
PLCD4 group -> Diacylglycerol; D-myo-Inositol 1,4,5-trisphosphate
Diacylglycerol -> PRKCA group
DIAPH1 -> RAC1/CDC42/129078413 [RAC1] (indirect effect)
RAC1/CDC42/129078413 [RAC1] -> MAPK9/MAPK8/MAPK10; MAPK14 group (indirect effect)
PIK3CD group -> AKT1/AKT3/AKT2; CASP3 (indirect effect)
AKT1/AKT3/AKT2 -> RELA/NFKB1 (indirect effect)
JAK2 -> STAT3; STAT1/STAT3; STAT5A/129086955 [STAT5B] (phosphorylation)
STAT3 => PIM1; NFATC1
PIM1 -> NFATC1 (indirect effect)
STAT5A/129086955 [STAT5B] => CCND1
STAT1/STAT3 => COL1A2/COL1A1
HRAS/KRAS/NRAS -> MAPK3/MAPK1; MAPK14 group (indirect effect)
N-Acylsphingosine -> MAPK9/MAPK8/MAPK10; MAPK14 group (indirect effect)
MAPK14 group -> FOXO1; BAX (indirect effect)
MAPK14 group -| BCL2 (indirect effect)
BAX -> CASP3 (indirect effect)
BCL2 -> CASP3 (indirect effect)
MAPK9/MAPK8/MAPK10 -> FOXO1; BAX (indirect effect)
MAPK9/MAPK8/MAPK10 -| BCL2 (indirect effect)
NOS3 -> MAPK14 group; MAPK9/MAPK8/MAPK10 (indirect effect)
AGER -> PRKCB (indirect effect)
PRKCB -> MAPK9/MAPK8/MAPK10 (indirect effect)
MAPK9/MAPK8/MAPK10 -> EGR1 (indirect effect)

Genes
PIK3CD (129075675): phosphatidylinositol 4,5-bisphosphate 3-kinase catalytic subunit delta isoform isoform X1 [K00922; EC 2.7.1.153]
PIK3CA (129076577): phosphatidylinositol 4,5-bisphosphate 3-kinase catalytic subunit alpha isoform [K00922; EC 2.7.1.153]
PIK3CB (129088291): phosphatidylinositol 4,5-bisphosphate 3-kinase catalytic subunit beta isoform [K00922; EC 2.7.1.153]
PLCG1 (129070698): 1-phosphatidylinositol 4,5-bisphosphate phosphodiesterase gamma-1 [K01116; EC 3.1.4.11]
MMP2 (129068219): 72 kDa type IV collagenase [K01398; EC 3.4.24.24]
CDK4 (129075823): cyclin-dependent kinase 4 [K02089; EC 2.7.11.22]
BAX (129082924): apoptosis regulator BAX [K02159]
BCL2 (129078764): apoptosis regulator Bcl-2 isoform X1 [K02161]
CASP3 (129064891): caspase-3 isoform X1 [K02187; EC 3.4.22.56]
NFKB1 (129085322): nuclear factor NF-kappa-B p105 subunit isoform X1 [K02580]
PIK3R3 (129069407): phosphatidylinositol 3-kinase regulatory subunit gamma isoform X1 [K02649]
PIK3R1 (129074590): phosphatidylinositol 3-kinase regulatory subunit alpha isoform X1 [K02649]
PIK3R2 (129074969): phosphatidylinositol 3-kinase regulatory subunit beta [K02649]
PRKCA (129070225): protein kinase C alpha type [K02677; EC 2.7.11.13]
HRAS (129073113): GTPase HRas isoform X1 [K02833]
TNF (129066972): tumor necrosis factor [K03156]
F3 (129085731): tissue factor [K03901]
THBD (129070102): thrombomodulin [K03907]
SERPINE1 (129083449): plasminogen activator inhibitor 1 [K03982]
AGTR1 (129079912): type-1 angiotensin II receptor [K04166]
MAPK3 (129078069): mitogen-activated protein kinase 3 [K04371; EC 2.7.11.24]
MAPK1 (129086248): mitogen-activated protein kinase 1 [K04371; EC 2.7.11.24]
IL1A (129072125): interleukin-1 alpha [K04383]
TGFBR2 (129088202): TGF-beta receptor type-2 [K04388; EC 2.7.11.30]
RAC1 (129068140): ras-related C3 botulinum toxin substrate 1 isoform X1 [K04392]
129078413: ras-related C3 botulinum toxin substrate 1-like [K04392]
CDC42 (129069153): cell division control protein 42 homolog isoform X1 [K04393]
MAPK9 (129065007): mitogen-activated protein kinase 9 isoform X1 [K04440; EC 2.7.11.24]
MAPK8 (129069687): mitogen-activated protein kinase 8 isoform X1 [K04440; EC 2.7.11.24]
MAPK10 (129085376): mitogen-activated protein kinase 10 isoform X1 [K04440; EC 2.7.11.24]
MAPK14 (129067412): mitogen-activated protein kinase 14 isoform X1 [K04441; EC 2.7.11.24]
MAPK13 (129067413): mitogen-activated protein kinase 13 [K04441; EC 2.7.11.24]
MAPK12 (129068299): mitogen-activated protein kinase 12 [K04441; EC 2.7.11.24]
MAPK11 (129068300): mitogen-activated protein kinase 11 [K04441; EC 2.7.11.24]
NFATC1 (129078786): nuclear factor of activated T-cells, cytoplasmic 1 isoform X1 [K04446]
JAK2 (129078300): tyrosine-protein kinase JAK2 [K04447; EC 2.7.10.2]
JUN (129070771): transcription factor Jun [K04448]
AKT1 (129066231): RAC-alpha serine/threonine-protein kinase [K04456; EC 2.7.11.1]
AKT3 (129073033): RAC-gamma serine/threonine-protein kinase [K04456; EC 2.7.11.1]
AKT2 (129076641): RAC-beta serine/threonine-protein kinase [K04456; EC 2.7.11.1]
SMAD2 (129078704): mothers against decapentaplegic homolog 2 [K04500]
SMAD4 (129078725): mothers against decapentaplegic homolog 4 [K04501]
CCND1 (129068523): G1/S-specific cyclin-D1 [K04503]
IL1B (129072126): interleukin-1 beta [K04519]
TGFBR1 (129079398): TGF-beta receptor type-1 [K04674; EC 2.7.11.30]
STAT3 (129086937): signal transducer and activator of transcription 3 isoform X1 [K04692]
PIM1 (129067423): serine/threonine-protein kinase pim-1 [K04702; EC 2.7.11.1]
RELA (129068571): transcription factor p65 [K04735]
IL6 (129063428): interleukin-6 [K05405]
VEGFA (129067485): vascular endothelial growth factor A [K05448]
VEGFC (129064900): vascular endothelial growth factor C [K05449]
VEGFD (129076969): vascular endothelial growth factor D [K05449]
FN1 (129080366): fibronectin isoform X1 [K05717]
DIAPH1 (129066596): protein diaphanous homolog 1 [K05740]
PLCD4 (129080346): 1-phosphatidylinositol 4,5-bisphosphate phosphodiesterase delta-4 isoform X1 [K05857; EC 3.1.4.11]
PLCD3 (129086629): 1-phosphatidylinositol 4,5-bisphosphate phosphodiesterase delta-3 [K05857; EC 3.1.4.11]
PLCD1 (129088427): 1-phosphatidylinositol 4,5-bisphosphate phosphodiesterase delta-1 [K05857; EC 3.1.4.11]
PLCB2 (129064066): 1-phosphatidylinositol 4,5-bisphosphate phosphodiesterase beta-2 [K05858; EC 3.1.4.11]
PLCB3 (129068613): 1-phosphatidylinositol 4,5-bisphosphate phosphodiesterase beta-3 [K05858; EC 3.1.4.11]
PLCB4 (129070855): 1-phosphatidylinositol 4,5-bisphosphate phosphodiesterase beta-4 isoform X1 [K05858; EC 3.1.4.11]
PLCB1 (129070857): 1-phosphatidylinositol 4,5-bisphosphate phosphodiesterase beta-1 isoform X1 [K05858; EC 3.1.4.11]
PLCG2 (129075160): 1-phosphatidylinositol 4,5-bisphosphate phosphodiesterase gamma-2 [K05859; EC 3.1.4.11]
PLCE1 (129070029): 1-phosphatidylinositol 4,5-bisphosphate phosphodiesterase epsilon-1 [K05860; EC 3.1.4.11]
PRKCD (129087905): protein kinase C delta type isoform X1 [K06068; EC 2.7.11.13]
COL1A2 (129062886): collagen alpha-2(I) chain [K06236]
COL1A1 (129080225): collagen alpha-1(I) chain [K06236]
COL4A2 (129071213): collagen alpha-2(IV) chain [K06237]
COL4A1 (129071214): collagen alpha-1(IV) chain [K06237]
COL4A5 (129076186): collagen alpha-5(IV) chain [K06237]
129076222: LOW QUALITY PROTEIN: collagen alpha-6(IV) chain-like [K06237]
COL4A3 (129080301): collagen alpha-3(IV) chain [K06237]
COL4A4 (129080303): collagen alpha-4(IV) chain [K06237]
ICAM1 (129061417): intercellular adhesion molecule 1 isoform X1 [K06490]
SELE (129081902): E-selectin [K06494]
VCAM1 (129063676): vascular cell adhesion protein 1 isoform X1 [K06527]
CDKN1B (129085013): cyclin-dependent kinase inhibitor 1B [K06624]
FOXO1 (129080954): forkhead box protein O1 [K07201]
KRAS (129084969): GTPase KRas isoform X1 [K07827]
NRAS (129063946): GTPase NRas [K07828]
NOX1 (129069623): LOW QUALITY PROTEIN: NADPH oxidase 1 [K08008]
EGR1 (129066651): early growth response protein 1 [K09203]
AGT (129073055): angiotensinogen [K09821]
CXCL8 (129083830): interleukin-8 [K10030]
STAT1 (129065467): signal transducer and activator of transcription 1-alpha/beta isoform X1 [K11220]
STAT5A (129087067): signal transducer and activator of transcription 5A [K11223]
129086955: signal transducer and activator of transcription 5B [K11224]
NOS3 (129086753): nitric oxide synthase, endothelial [K13242; EC 1.14.13.39]
TGFB1 (129076675): transforming growth factor beta-1 proprotein [K13375]
TGFB2 (129072973): transforming growth factor beta-2 proprotein isoform X1 [K13376]
TGFB3 (129065729): transforming growth factor beta-3 proprotein [K13377]
129070257: C-C motif chemokine 2-like [K14624]
EDN1 (129085662): endothelin-1 [K16366]
VEGFB (129068614): vascular endothelial growth factor B isoform X1 [K16858]
PRKCE (129065757): protein kinase C epsilon type isoform X1 [K18050; EC 2.7.11.13]
PRKCZ (129079095): protein kinase C zeta type isoform X1 [K18952; EC 2.7.11.13]
PRKCB (129076731): protein kinase C beta type isoform X1 [K19662; EC 2.7.11.13]
COL3A1 (129061651): collagen alpha-1(III) chain [K19720]
AGER (129067344): advanced glycosylation end product-specific receptor [K19722]
CYBB (129065274): NADPH oxidase 2 [K21421; EC 1.-.-.-]
NOX4 (129072826): NADPH oxidase 4 [K21423; EC 1.6.3.-]
SMAD3 (129064154): mothers against decapentaplegic homolog 3 [K23605]
